Organism: Ipomoea triloba

Inferred computationally, by protein orthology, from the curated rice pathway; names of forms and residue numbers follow that pathway's proteins.

Steps (the source gives no order; links and order are inferred where one step's product is used by another):

Step 1. expression of ICE1 homolog
Outputs: LOC116002788
Location: nucleoplasm
Leads to: step 3, step 2

Step 2. expression of MYB15 homolog
Outputs: LOC116013343
Location: nucleoplasm
Negative regulators: LOC116002788
Leads to: step 3

Step 3. expression of CBF1 homolog
Outputs: CBF1 homolog
Location: nucleoplasm
Activators (+): LOC116002788
Negative regulators: LOC116013343
Where:
  CBF1 homolog = any of CBF1 homolog (LOC116013303), Homologues of DREB1C, Homologues of CBF1 homolog, Homologues of DREB1G
  Homologues of DREB1C = any of LOC116013303, LOC116002610, LOC116027171
  Homologues of CBF1 homolog = any of CBF1 homolog (LOC116013303), CBF1 homolog (LOC116002610), CBF1 homolog (LOC116027171)
  Homologues of DREB1G = any of DREB1G (LOC116013303), DREB1G (LOC116002610), DREB1G (LOC116027171)
Leads to: step 4, step 5

Step 4. expression of ZAT10 homolog
Outputs: Homologues of ZAT10 homolog
Location: nucleoplasm
Negative regulators: CBF1 homolog
Where:
  Homologues of ZAT10 homolog = any of LOC116028488, LOC116031830

Step 5. expression of RAP2-1 homolog
Outputs: Homologues of RAP2.1 homolog
Location: nucleoplasm
Activators (+): CBF1 homolog
Where:
  Homologues of RAP2.1 homolog = any of LOC115999341, LOC116024958, LOC116022248, LOC115995895, LOC116013696, LOC116024348, itb08g04640, LOC116022798, itb07g15920, LOC116018992

Step 6. expression of CTB1
Outputs: LOC116017167
Location: nucleoplasm

Step 7. expression of FR6
Outputs: Homologues of FR6
Location: nucleoplasm
Where:
  Homologues of FR6 = any of LOC116024335, LOC116032486

Participating genes (20): LOC115995895, LOC115999341, LOC116002610, LOC116002788, LOC116013303, LOC116013343, LOC116013696, LOC116017167, LOC116018992, LOC116022248, LOC116022798, LOC116024335, LOC116024348, LOC116024958, LOC116027171, LOC116028488, LOC116031830, LOC116032486, itb07g15920, itb08g04640

These steps make up the pathway: Response to cold temperature
Plant Reactome R-ITR-8879007; GO: response to cold (GO:0009409)

Parent pathway: Responses to stimuli: abiotic stimuli and stresses